Organism: Rhodococcus gordoniae. Proteins placed by automatic annotation (unreviewed entries).

Sub-pathway: spermidine from putrescine
Step 1 of 1: spermidine synthase (EC 2.5.1.16). Genes: speE (NCTC13296_01365, A0A379LXA1)
  S-adenosyl 3-(methylsulfanyl)propylamine + putrescine = S-methyl-5'-thioadenosine + spermidine + H(+) [RHEA:12721]

Pathway: spermidine biosynthesis (amine and polyamine biosynthesis) in Rhodococcus gordoniae.
